Pathway: Teichoic acid biosynthesis - Methylobacterium radiotolerans
KEGG pathway mrd00552
Organism: Methylobacterium radiotolerans (Prokaryotes > Bacteria > Alphaproteobacteria > Methylobacterium)
Projected from a reference pathway through KEGG orthologs, so not all of it need apply to this organism.
Class: Metabolism > Glycan biosynthesis and metabolism

Reactions:
- di-trans,poly-cis-Undecaprenyl diphosphate => di-trans,poly-cis-Undecaprenyl phosphate. di-trans,poly-cis-Undecaprenyl diphosphate + H2O <=> di-trans,poly-cis-Undecaprenyl phosphate + Orthophosphate (R05627, EC 3.6.1.27). Catalysed by undecaprenyl-diphosphatase: Mrad2831_3134.
